Predicted complex GSPT1-GSPT2
Organism: Homo sapiens
Complex Portal accession: CPX-23793

Components:
- GSPT1 (Eukaryotic peptide chain release factor GTP-binding subunit ERF3A, UniProt P15170)
- GSPT2 (Eukaryotic peptide chain release factor GTP-binding subunit ERF3B, UniProt Q8IYD1)

hu.MAP: huMAP3_14192.1
Evidence: machine learning method evidence used in automatic assertion (ECO:0008004)